Amino sugar and nucleotide sugar metabolism - Halarcobacter ebronensis
KEGG pathway hebr00520
Organism: Halarcobacter ebronensis (Prokaryotes > Bacteria > Campylobacterota > Halarcobacter)
Derived from the reference map by orthology, which does not show that the pathway is active here.
Class: Metabolism > Glycan biosynthesis and metabolism

UDP-MurNAc biosynthesis, Fru-6P => UDP-MurNAc (module M00995, complete in this genome)
Step 1: D-Fructose 6-phosphate => D-Glucosamine 6-phosphate. L-Glutamine + D-Fructose 6-phosphate <=> L-Glutamate + D-Glucosamine 6-phosphate (R00768, EC 2.6.1.16). Catalysed by glutamine---fructose-6-phosphate transaminase (isomerizing): glmS (AEBR_0639).
Step 2: D-Glucosamine 6-phosphate <=> alpha-D-Glucosamine 1-phosphate. alpha-D-Glucosamine 1-phosphate <=> D-Glucosamine 6-phosphate (R02060, EC 5.4.2.10). Catalysed by phosphoglucosamine mutase: glmM (AEBR_0296).
Step 3: alpha-D-Glucosamine 1-phosphate => N-Acetyl-alpha-D-glucosamine 1-phosphate. Acetyl-CoA + alpha-D-Glucosamine 1-phosphate <=> CoA + N-Acetyl-alpha-D-glucosamine 1-phosphate (R05332, EC 2.3.1.157). Catalysed by bifunctional UDP-N-acetylglucosamine pyrophosphorylase / glucosamine-1-phosphate N-acetyltransferase: glmU (AEBR_2841).
Step 4: N-Acetyl-alpha-D-glucosamine 1-phosphate => UDP-N-acetyl-alpha-D-glucosamine. UTP + N-Acetyl-alpha-D-glucosamine 1-phosphate <=> Diphosphate + UDP-N-acetyl-alpha-D-glucosamine (R00416, EC 2.7.7.23). Catalysed by bifunctional UDP-N-acetylglucosamine pyrophosphorylase / glucosamine-1-phosphate N-acetyltransferase: glmU.
Step 5: UDP-N-acetyl-alpha-D-glucosamine => UDP-N-acetyl-3-(1-carboxyvinyl)-D-glucosamine. Phosphoenolpyruvate + UDP-N-acetyl-alpha-D-glucosamine <=> UDP-N-acetyl-3-(1-carboxyvinyl)-D-glucosamine + Orthophosphate (R00660, EC 2.5.1.7). Catalysed by UDP-N-acetylglucosamine 1-carboxyvinyltransferase: murA (AEBR_2178).
Step 6: UDP-N-acetyl-3-(1-carboxyvinyl)-D-glucosamine => UDP-N-acetylmuramate. UDP-N-acetylmuramate + NAD+ <=> UDP-N-acetyl-3-(1-carboxyvinyl)-D-glucosamine + NADH + H+ (R03191, EC 1.3.1.98). Catalysed by UDP-N-acetylmuramate dehydrogenase: murB (AEBR_2885). Alternatively: UDP-N-acetylmuramate + NADP+ <=> UDP-N-acetyl-3-(1-carboxyvinyl)-D-glucosamine + NADPH + H+ (R03192, EC 1.3.1.98). Catalysed by UDP-N-acetylmuramate dehydrogenase: murB.

UDP-Glc biosynthesis, Glc => UDP-Glc (module M00549, complete in this genome)
Step 1: alpha-D-Glucose => alpha-D-Glucose 6-phosphate. ATP + alpha-D-Glucose <=> ADP + alpha-D-Glucose 6-phosphate (R01786, EC 2.7.1.2). Catalysed by glucokinase: AEBR_0344.
Step 2: alpha-D-Glucose 6-phosphate <=> D-Glucose 1-phosphate. D-Glucose 1-phosphate <=> alpha-D-Glucose 6-phosphate (R00959, EC 5.4.2.2). Catalysed by phosphoglucomutase: pgmA (AEBR_2781); phosphomannomutase / phosphoglucomutase: AEBR_0131.
Step 3: D-Glucose 1-phosphate <=> UDP-glucose. UTP + D-Glucose 1-phosphate <=> Diphosphate + UDP-glucose (R00289, EC 2.7.7.9). Catalysed by UTP--glucose-1-phosphate uridylyltransferase: galU (AEBR_2393).

GDP-Man biosynthesis, Fru-6P => GDP-Man (module M01000, complete in this genome)
Step 1: D-Fructose 6-phosphate <=> D-Mannose 6-phosphate. D-Mannose 6-phosphate <=> D-Fructose 6-phosphate (R00772, EC 5.3.1.8). Catalysed by mannose-1-phosphate guanylyltransferase / mannose-6-phosphate isomerase: AEBR_0576, AEBR_2875.
Step 2: D-Mannose 6-phosphate <=> D-Mannose 1-phosphate (R01818, EC 5.4.2.8). Catalysed by phosphomannomutase / phosphoglucomutase: AEBR_0131; mannose-1-phosphate guanylyltransferase / phosphomannomutase: AEBR_2786.
Step 3: D-Mannose 1-phosphate <=> GDP-mannose. GTP + D-Mannose 1-phosphate <=> Diphosphate + GDP-mannose (R00885, EC 2.7.7.13). Catalysed by mannose-1-phosphate guanylyltransferase / mannose-6-phosphate isomerase: AEBR_0576, AEBR_2875; mannose-1-phosphate guanylyltransferase / phosphomannomutase: AEBR_2786.

UDP-GlcA/GalA biosynthesis, UDP-Glc => UDP-GlcA => UDP-GalA (module M00999, complete in this genome)
Step 1: UDP-glucose => UDP-glucuronate. UDP-glucose + H2O + 2 NAD+ <=> UDP-glucuronate + 2 NADH + 2 H+ (R00286, EC 1.1.1.22). Catalysed by UDPglucose 6-dehydrogenase: AEBR_0572.
Step 2: UDP-glucuronate <=> UDP-D-galacturonate (R01385, EC 5.1.3.6). Catalysed by UDP-glucuronate 4-epimerase: AEBR_0574.

Further reactions
alpha-D-Galactose 1-phosphate <=> UDP-alpha-D-galactose. UDP-glucose + alpha-D-Galactose 1-phosphate <=> D-Glucose 1-phosphate + UDP-alpha-D-galactose (R00955, EC 2.7.7.12). Catalysed by UDPglucose--hexose-1-phosphate uridylyltransferase: galT (AEBR_2784).
UDP-alpha-D-galactose <=> UDP-alpha-D-galactofuranose (R00505, EC 5.4.99.9). Catalysed by UDP-galactopyranose mutase: AEBR_2861.
alpha-D-Glucose 6-phosphate <=> beta-D-Fructose 6-phosphate (R02740, EC 5.3.1.9). Catalysed by glucose-6-phosphate isomerase: pgi (AEBR_2388).
alpha-D-Glucose 6-phosphate <=> D-Fructose 6-phosphate (R13199, EC 5.3.1.9). Catalysed by glucose-6-phosphate isomerase: pgi.
D-Glucose 1-phosphate <=> CDP-glucose. CTP + D-Glucose 1-phosphate <=> Diphosphate + CDP-glucose (R00956, EC 2.7.7.33). Catalysed by glucose-1-phosphate cytidylyltransferase: AEBR_0584.
UDP-L-arabinose <=> UDP-L-arabinofuranose (R09009, EC 5.4.99.9). Catalysed by UDP-galactopyranose mutase: AEBR_2861.

Modules complete in this genome
UDP-Glc biosynthesis, Glc => UDP-Glc (M00549)
UDP-GlcNAc biosynthesis, prokaryotes, Fru-6P => UDP-GlcNAc (M00909)
UDP-MurNAc biosynthesis, Fru-6P => UDP-MurNAc (M00995)
UDP-GlcA/GalA biosynthesis, UDP-Glc => UDP-GlcA => UDP-GalA (M00999)
GDP-Man biosynthesis, Fru-6P => GDP-Man (M01000)
